Organism: Gluconobacter wancherniae NBRC 103581. Proteins placed by automatic annotation (unreviewed entries).

Sub-pathway: ADP-L-glycero-beta-D-manno-heptose from D-glycero-beta-D-manno-heptose 7-phosphate
Step 1 of 4: D-glycero-beta-D-manno-heptose-7-phosphate kinase (EC 2.7.1.167); D-glycero-beta-D-manno-heptose 1-phosphate adenylyltransferase (EC 2.7.7.70). Genes: hldE (GWA01_14360, A0A511AZP7)
  D-glycero-beta-D-manno-heptose 7-phosphate + ATP = D-glycero-beta-D-manno-heptose 1,7-bisphosphate + ADP + H(+) [RHEA:27473]
  D-glycero-beta-D-manno-heptose 1-phosphate + ATP + H(+) = ADP-D-glycero-beta-D-manno-heptose + diphosphate [RHEA:27465]
Step 4 of 4: ADP-glyceromanno-heptose 6-epimerase (EC 5.1.3.20). Genes: rfaD (GWA01_14480, A0A511AZR7), hldD (GWA01_21660, A0A511B1R3), hldD (GWA01_14510, A0A511B2G4)
  ADP-D-glycero-beta-D-manno-heptose = ADP-L-glycero-beta-D-manno-heptose [RHEA:17577]

Pathway: ADP-L-glycero-beta-D-manno-heptose biosynthesis (nucleotide-sugar biosynthesis) in Gluconobacter wancherniae NBRC 103581.
